One subsystem of EMBL GEMs Carnobacterium viridans MPL 11, a genome-scale metabolic model of Carnobacterium viridans MPL 11: 10 reactions and 9 genes.
The model file names no subsystems; reactions are grouped by the subsystem or pathway that their identifiers have in BiGG, VMH, KEGG or MetaCyc, so a group may be only a fragment of its pathway.

reaction | equation | compartment | EC | gene rule | PMID
Arabinose reductase | L-Arabinose + H+ + NADPH <-> NADP+ + L Arabinitol | cytosol | 1.1.1.2, 1.1.1.21 | WP_089977003.1 | -
Beta glucosidase  cellobiose | H2O + Cellobiose -> 2 D-Glucose | extracellular space | 3.2.1.21, 3.2.1.74 | WP_035021180.1 | -
Beta glucosidase  methyl alpha D glucoside | H2O + Alpha Methyl D glucoside -> D-Glucose + Methanol | extracellular space | 3.2.1.21 | WP_035021180.1 | -
Beta glucosidase | H2O + Beta Methylglucoside -> D-Glucose + Methanol | extracellular space | 3.2.1.21 | WP_035021180.1 | -
Glyoxalate carboligase | 2 Glyoxylate + H+ -> CO2 + 2 Hydroxy 3 oxopropanoate | cytosol | 4.1.1.47 | WP_035022376.1 | -
2 hydroxy 3 oxopropionate reductase  NAD | (R)-Glycerate + NAD+ <-> H+ + NADH + 2 Hydroxy 3 oxopropanoate | cytosol | 1.1.1, 1.1.1.60 | WP_089978452.1 | -
Gluconokinase | ATP + D Gluconate -> 6-Phospho-D-gluconate + ADP + H+ | cytosol | 2.7.1.12 | WP_089976359.1 | -
Maltodextrin glucosidase  dextrin | 2 H2O + Dextrin -> 2 D-Glucose | cytosol | - | WP_035023335.1 | -
B phosphoglucomutase | Beta D glucose 6 phosphate <-> Beta D Glucose 1 phosphate | cytosol | 5.4.2.6 | WP_035023337.1 | -
Salicin 6 phosphate glucohydrolase | H2O + Salicin 6-phosphate -> D-Glucose 6-phosphate + 2 Hydroxymethyl phenol | cytosol | 3.2.1.86 | WP_035022388.1 or WP_089977938.1 | -

Subsystem: Carbohydrates and related molecules